Organism: Oropetium thomaeum
Source: MapMan bin assignment (PLAZA 5.0)

Nucleoporin (1):
Ot_Chr5_g05369

Nucleoporin (1):
Ot_Chr1_g04163

Nucleoporin (2):
Ot_Chr10_gn30185, Ot_Chr4_g07806

MapMan bin: Protein translocation > nucleus > nucleocytoplasmic transport > nuclear pore complex (NPC) > nuclear basket
Identifier: 23.5.1.1.5
Parent bin: Protein translocation > nucleus > nucleocytoplasmic transport > nuclear pore complex (NPC)
Child terms with annotated genes: Protein translocation > nucleus > nucleocytoplasmic transport > nuclear pore complex (NPC) > nuclear basket > nucleoporin (NUP50) (1); Protein translocation > nucleus > nucleocytoplasmic transport > nuclear pore complex (NPC) > nuclear basket > nucleoporin (NUA) (1); Protein translocation > nucleus > nucleocytoplasmic transport > nuclear pore complex (NPC) > nuclear basket > nucleoporin (NUP1/NUP136) (2)
